Organism: Thermoanaerobacter uzonensis DSM 18761. Proteins placed by automatic annotation (unreviewed entries).

Sub-pathway: (S)-dihydroorotate from bicarbonate
Step 1 of 3: carbamoyl-phosphate synthase (glutamine-hydrolyzing) (EC 6.3.5.5); glutaminase (EC 3.5.1.2). Genes: carA (SAMN02745195_01481, A0A1M4XJ76)
  hydrogencarbonate + L-glutamine + 2 ATP + H2O = carbamoyl phosphate + L-glutamate + 2 ADP + phosphate + 2 H(+) [RHEA:18633]
  L-glutamine + H2O = L-glutamate + NH4(+) [RHEA:15889]
Step 1 of 3: carbamoyl-phosphate synthase (glutamine-hydrolyzing) (EC 6.3.5.5); carbamoyl-phosphate synthase (ammonia) (EC 6.3.4.16). Genes: carB (SAMN02745195_01482, A0A1M4XIS7)
  hydrogencarbonate + L-glutamine + 2 ATP + H2O = carbamoyl phosphate + L-glutamate + 2 ADP + phosphate + 2 H(+) [RHEA:18633]
  hydrogencarbonate + NH4(+) + 2 ATP = carbamoyl phosphate + 2 ADP + phosphate + 2 H(+) [RHEA:18029]
Step 2 of 3: aspartate carbamoyltransferase (EC 2.1.3.2). Genes: pyrB (SAMN02745195_02234, A0A1M5AAB9)
  carbamoyl phosphate + L-aspartate = N-carbamoyl-L-aspartate + phosphate + H(+) [RHEA:20013]
Step 3 of 3: dihydroorotase (EC 3.5.2.3). Genes: pyrC (SAMN02745195_02233, A0A1M5A951)
  (S)-dihydroorotate + H2O = N-carbamoyl-L-aspartate + H(+) [RHEA:24296]

Sub-pathway: orotate from (S)-dihydroorotate (NAD(+) route)
Step 1 of 1: dihydroorotate dehydrogenase (NAD(+)) (EC 1.3.1.14). Genes: pyrD (SAMN02745195_02230, A0A1M5A8Z0)
  (S)-dihydroorotate + NAD(+) = orotate + NADH + H(+) [RHEA:13513]
  (S)-dihydroorotate + A = orotate + AH2 [RHEA:18073]

Sub-pathway: UMP from orotate
Step 1 of 2: orotate phosphoribosyltransferase (EC 2.4.2.10). Genes: pyrE (SAMN02745195_02229, A0A1M5A8W2)
  orotidine 5'-phosphate + diphosphate = orotate + 5-phospho-alpha-D-ribose 1-diphosphate [RHEA:10380]
Step 2 of 2: orotidine-5'-phosphate decarboxylase (EC 4.1.1.23). Genes: pyrF (SAMN02745195_02232, A0A1M5A9F2)
  orotidine 5'-phosphate + H(+) = UMP + CO2 [RHEA:11596]

Not placed at a step:
Other members. Genes: pyrK (SAMN02745195_02231, A0A1M5A8Z5)

Pathway: UMP biosynthesis via de novo pathway (pyrimidine metabolism) in Thermoanaerobacter uzonensis DSM 18761.
